MapMan bin: RNA biosynthesis > RNA polymerase II-dependent transcription > transcription initiation > TFIIh basal transcription factor complex > CAK kinase module > cyclin-dependent kinase component
Species: Gossypium hirsutum
Database: MapMan bin assignment (PLAZA 5.0)
Identifier: 15.3.3.5.2.2
Parent bin: RNA biosynthesis > RNA polymerase II-dependent transcription > transcription initiation > TFIIh basal transcription factor complex > CAK kinase module

Genes assigned to this bin (3):
- Gohir.A09G174500
- Gohir.A09G051100
- Gohir.D09G171600
